AGORA2 Lactobacillus panis DSM 6035: genome-scale metabolic model of Lactobacillus panis DSM 6035 (version 2.01)
AGORA2 reconstructs the metabolism of human-associated microbes: drafts from KBase/ModelSEED refined with the DEMETER pipeline (Heinken et al. 2023, PMID 36658342).

The model has 997 reactions, 933 metabolites and 533 genes. Metabolites by compartment: cytoplasm 831, extracellular 102.
Reactions are grouped by the subsystem they have in other AGORA2 strains.

Subsystems (reactions, genes):
- Glycerophospholipid metabolism: 164, 17
- Exchange/demand reaction: 114, 114
- Transport, extracellular: 110, 56
- Fatty acid synthesis: 99, 6
- Cell wall biosynthesis: 57, 28
- Nucleotide interconversion: 48, 26
- Glycolysis/gluconeogenesis: 27, 35
- Pyrimidine synthesis: 23, 15
- Pentose phosphate pathway: 20, 19
- Peptide metabolism: 18, 2
- Methionine and cysteine metabolism: 16, 11
- Ubiquinone and other terpenoid-quinone biosynthesis: 16, 3
- Starch and sucrose metabolism: 16, 6
- Pyruvate metabolism: 14, 27
- Arginine and proline metabolism: 12, 9
- Purine synthesis: 11, 13
- Glycine, serine, alanine, and threonine metabolism: 11, 7
- NAD metabolism: 11, 11
- Vitamin B2 metabolism: 10, 10
- Folate metabolism: 10, 7
- Purine catabolism: 9, 11
- Aminosugar metabolism: 9, 8
- Respiration: 9, 14
- Citric acid cycle: 9, 7
- Fructose and mannose metabolism: 9, 10
- Fatty acid oxidation: 8, 4
- Valine, leucine, and isoleucine metabolism: 8, 4
- CoA synthesis: 8, 6
- Vitamin B6 metabolism: 8, 3
- Vitamin B12 metabolism: 6, 0
- Alanine and aspartate metabolism: 6, 6
- Terpenoid backbone biosynthesis: 6, 3
- Pyrimidine catabolism: 6, 4
- Galactose metabolism: 6, 9
- Glyoxylate and dicarboxylate metabolism: 6, 5
- Thiamine metabolism: 6, 6
- Pentose and glucuronate interconversions: 5, 8
- Lysine metabolism: 5, 5
- Butanoate metabolism: 5, 5
- Cholesterol metabolism: 5, 3
- Squalene and cholesterol synthesis: 5, 5
- Plant polysaccharide degradation: 5, 4
- Propanoate metabolism: 4, 5
- Nucleotide salvage pathway: 4, 6
- Glutathione metabolism: 3, 4
- Inositol phosphate metabolism: 3, 1
- Benzoate degradation: 2, 2
- Urea cycle: 2, 1
- Tetrahydrobiopterin metabolism: 2, 1
- Nucleotide sugar metabolism: 2, 4
- Lipopolysaccharide biosynthesis: 2, 3
- Glutamate metabolism: 2, 2
- Tryptophan metabolism: 1, 1
- Biotin metabolism: 1, 2
- Aminobenzoate degradation: 1, 2
- Heme synthesis: 1, 1
- tRNA Charging: 1, 1
- Miscellaneous: 1, 0
- Histidine metabolism: 1, 2
- Oxidative phosphorylation: 1, 1
- Lipoate metabolism: 1, 2
- ROS detoxification: 1, 3
- Others: 1, 1
- Sulfur metabolism: 1, 2
- Tyrosine metabolism: 1, 2
- Unassigned: 1, 1
- Reactions with no subsystem: 1, 0